One subsystem of Gut microbiome atlas model msp_1282, a genome-scale metabolic model of unclassified Oscillibacter (metagenomic species pangenome msp_1282): 7 reactions.
The model file names no subsystems; reactions are grouped by the subsystem or pathway that their identifiers have in BiGG, VMH, KEGG or MetaCyc, so a group may be only a fragment of its pathway.

- 2-Oxoglutarate + L-Phenylalanine ⇌ L-Glutamate + Phenylpyruvate in the cytosol. L-Phenylalanine:2-oxoglutarate aminotransferase (EC 2.6.1.1, 2.6.1.1, 2.6.1.9, 2.6.1.5, 2.6.1.57, 2.6.1.58, 2.6.1.9), no gene assigned.
- H2O + Hippurate ⇌ Glycine + Benzoate in the cytosol. N-Benzoylglycine amidohydrolase (EC 3.5.1.32), no gene assigned.
- NADH + H+ + (E)-Cinnamate → NAD + Phenylpropanoate in the cytosol. Phenylpropanoate:NAD+ delta2-oxidoreductase (EC 1.3.1.31), no gene assigned.
- H2O + H+ + 2-Phenylacetamide ⇌ NH3 + PACT in the cytosol. 2-phenylacetamide amidohydrolase (EC 3.5.1.4), no gene assigned.
- NADH + H+ + PACT → H2O + NAD + alpha-Tolualdehyde in the cytosol. Phenylacetaldehyde:NAD+ oxidoreductase (EC 1.2.1.39, 1.2.1.5), no gene assigned.
- NADPH + H+ + PACT → H2O + NADP + alpha-Tolualdehyde in the cytosol. Aldehyde:NADP+ oxidoreductase (EC 1.2.1.5), no gene assigned.
- NADH + H+ + 3-Oxoadipyl-CoA → NAD + (3S)-3-Hydroxyadipyl-CoA in the cytosol. (S)-3-hydroxyacyl-CoA:NAD+ oxidoreductase (EC 1.1.1.35), no gene assigned.

Subsystem: Phenylalanine metabolism